Riboflavin biosynthesis in Acetobacter pomorum

Class: Cofactor biosynthesis. Proteins placed by automatic annotation (unreviewed entries).

Sub-pathway: 2-hydroxy-3-oxobutyl phosphate from D-ribulose 5-phosphate
Step 1 of 1: 3,4-dihydroxy-2-butanone-4-phosphate synthase (EC 4.1.99.12); GTP cyclohydrolase II (EC 3.5.4.25). Genes: ribB (CSR02_13375, A0A2G4R9B9)
  D-ribulose 5-phosphate = (2S)-2-hydroxy-3-oxobutyl phosphate + formate + H(+) [RHEA:18457]
  GTP + 4 H2O = 2,5-diamino-6-hydroxy-4-(5-phosphoribosylamino)-pyrimidine + formate + 2 phosphate + 3 H(+) [RHEA:23704]

Sub-pathway: 5-amino-6-(D-ribitylamino)uracil from GTP
Step 2 of 4: diaminohydroxyphosphoribosylaminopyrimidine deaminase (EC 3.5.4.26); 5-amino-6-(5-phosphoribosylamino)uracil reductase (EC 1.1.1.193). Genes: ribD (CSR02_13385, A0A2G4R951)
  2,5-diamino-6-hydroxy-4-(5-phosphoribosylamino)-pyrimidine + H2O + H(+) = 5-amino-6-(5-phospho-D-ribosylamino)uracil + NH4(+) [RHEA:21868]
  5-amino-6-(5-phospho-D-ribitylamino)uracil + NADP(+) = 5-amino-6-(5-phospho-D-ribosylamino)uracil + NADPH + H(+) [RHEA:17845]

Sub-pathway: riboflavin from 2-hydroxy-3-oxobutyl phosphate and 5-amino-6-(D-ribitylamino)uracil
Step 1 of 2: 6,7-dimethyl-8-ribityllumazine synthase (EC 2.5.1.78). Genes: ribH (CSR02_13370, A0A2G4R948)
  (2S)-2-hydroxy-3-oxobutyl phosphate + 5-amino-6-(D-ribitylamino)uracil = 6,7-dimethyl-8-(1-D-ribityl)lumazine + phosphate + 2 H2O + H(+) [RHEA:26152]
